Pathway: Vitamin B6 metabolism - Legionella fallonii
KEGG pathway lfa00750
Organism: Legionella fallonii (Prokaryotes > Bacteria > other Gammaproteobacteria > Legionella)
Derived from the reference map by orthology, which does not show that the pathway is active here.
Class: Metabolism > Metabolism of cofactors and vitamins

Pyridoxal phosphate biosynthesis, erythrose-4P => pyridoxal-P (module M00124, partly present):
(1) D-Erythrose 4-phosphate <=> 4-Phospho-D-erythronate. Reaction R01825. No gene is listed for this step.
(2) 4-Phospho-D-erythronate <=> 2-Oxo-3-hydroxy-4-phosphobutanoate. 4-Phospho-D-erythronate + NAD+ <=> 2-Oxo-3-hydroxy-4-phosphobutanoate + NADH + H+ (R04210, EC 1.1.1.290). Catalysed by erythronate-4-phosphate dehydrogenase: pdxB (LFA_0990).
(3) 2-Oxo-3-hydroxy-4-phosphobutanoate <=> O-Phospho-4-hydroxy-L-threonine. O-Phospho-4-hydroxy-L-threonine + 2-Oxoglutarate <=> 2-Oxo-3-hydroxy-4-phosphobutanoate + L-Glutamate (R05085, EC 2.6.1.52). Catalysed by phosphoserine aminotransferase: serC (LFA_1364), serC (LFA_3554).
(4) O-Phospho-4-hydroxy-L-threonine => 2-Amino-3-oxo-4-phosphonooxybutyrate. O-Phospho-4-hydroxy-L-threonine + NAD+ <=> 2-Amino-3-oxo-4-phosphonooxybutyrate + NADH + H+ (R05681, EC 1.1.1.262). Catalysed by 4-hydroxythreonine-4-phosphate dehydrogenase: pdxA (LFA_0310).
(5) 2-Amino-3-oxo-4-phosphonooxybutyrate => 3-Amino-2-oxopropyl phosphate. 2-Amino-3-oxo-4-phosphonooxybutyrate <=> 3-Amino-2-oxopropyl phosphate + CO2 (R07406, EC 1.1.1.262). Catalysed by 4-hydroxythreonine-4-phosphate dehydrogenase: pdxA.
(6) 3-Amino-2-oxopropyl phosphate => Pyridoxine phosphate. 3-Amino-2-oxopropyl phosphate + 1-Deoxy-D-xylulose 5-phosphate <=> Pyridoxine phosphate + Orthophosphate + 2 H2O (R05838, EC 2.6.99.2). Catalysed by pyridoxine 5-phosphate synthase: pdxJ (LFA_1022).
(7) Pyridoxine phosphate => Pyridoxal phosphate. Reaction R00278. No gene is listed for this step.

Further reactions:
  O-Phospho-4-hydroxy-L-threonine => 4-Hydroxy-L-threonine. O-Phospho-4-hydroxy-L-threonine + H2O <=> 4-Hydroxy-L-threonine + Orthophosphate (R05086, EC 4.2.3.1). Catalysed by threonine synthase: LFA_1583.
  Pyridoxine <=> Pyridoxal. Pyridoxine + NADP+ <=> Pyridoxal + NADPH + H+ (R01708, EC 1.1.1.65). Catalysed by pyridoxine 4-dehydrogenase: LFA_1441.
